NAD(+) biosynthesis in Fistulina hepatica ATCC 64428

Class: Cofactor biosynthesis. Proteins placed by automatic annotation (unreviewed entries).

Sub-pathway: nicotinate D-ribonucleotide from nicotinate
Step 1 of 1: nicotinate phosphoribosyltransferase (EC 6.3.4.21). Genes: FISHEDRAFT_69255 (A0A0D7AP70)
  5-phospho-alpha-D-ribose 1-diphosphate + nicotinate + ATP + H2O = nicotinate beta-D-ribonucleotide + ADP + phosphate + diphosphate [RHEA:36163]

Sub-pathway: deamido-NAD(+) from nicotinate D-ribonucleotide
Step 1 of 1: nicotinate-nucleotide adenylyltransferase (EC 2.7.7.18); nicotinamide-nucleotide adenylyltransferase (EC 2.7.7.1). Genes: FISHEDRAFT_30232 (A0A0D7A3K9)
  nicotinate beta-D-ribonucleotide + ATP + H(+) = deamido-NAD(+) + diphosphate [RHEA:22860]
  beta-nicotinamide D-ribonucleotide + ATP + H(+) = diphosphate + NAD(+) [RHEA:21360]

Sub-pathway: NAD(+) from deamido-NAD(+) (L-Gln route)
Step 1 of 1: NAD(+) synthase (glutamine-hydrolyzing) (EC 6.3.5.1). Genes: FISHEDRAFT_67261 (A0A0D7A3S3)
  deamido-NAD(+) + L-glutamine + ATP + H2O = L-glutamate + AMP + diphosphate + NAD(+) + H(+) [RHEA:24384]

Sub-pathway: quinolinate from L-kynurenine
Step 3 of 3: 3-hydroxyanthranilate 3,4-dioxygenase (EC 1.13.11.6). Genes: BNA1 (FISHEDRAFT_39616, A0A0D7AIU3)
  3-hydroxyanthranilate + O2 = (2Z,4Z)-2-amino-3-carboxymuconate 6-semialdehyde [RHEA:17953]
